L-lysine biosynthesis via DAP pathway in Actinomadura rubrisoli

Class: Amino-acid biosynthesis. Proteins placed by automatic annotation (unreviewed entries).

Sub-pathway: (S)-tetrahydrodipicolinate from L-aspartate
Step 1 of 4: aspartate kinase (EC 2.7.2.4). Genes: E1298_41420 (A0A4R5A426)
  L-aspartate + ATP = 4-phospho-L-aspartate + ADP [RHEA:23776]
Step 2 of 4: aspartate-semialdehyde dehydrogenase (EC 1.2.1.11). Genes: asd (E1298_13680, A0A4R5BWT3)
  L-aspartate 4-semialdehyde + phosphate + NADP(+) = 4-phospho-L-aspartate + NADPH + H(+) [RHEA:24284]
Step 3 of 4: 4-hydroxy-tetrahydrodipicolinate synthase (EC 4.3.3.7). Genes: dapA (E1298_12480, A0A4R5BYR2), dapA (E1298_10215, A0A4R5C7M8)
  L-aspartate 4-semialdehyde + pyruvate = (2S,4S)-4-hydroxy-2,3,4,5-tetrahydrodipicolinate + H2O + H(+) [RHEA:34171]
Step 4 of 4: 4-hydroxy-tetrahydrodipicolinate reductase (EC 1.17.1.8). Genes: dapB (E1298_12375, A0A4R5BZU7)
  (S)-2,3,4,5-tetrahydrodipicolinate + NAD(+) + H2O = (2S,4S)-4-hydroxy-2,3,4,5-tetrahydrodipicolinate + NADH + H(+) [RHEA:35323]
  (S)-2,3,4,5-tetrahydrodipicolinate + NADP(+) + H2O = (2S,4S)-4-hydroxy-2,3,4,5-tetrahydrodipicolinate + NADPH + H(+) [RHEA:35331]

Sub-pathway: DL-2,6-diaminopimelate from LL-2,6-diaminopimelate
Step 1 of 1: diaminopimelate epimerase (EC 5.1.1.7). Genes: dapF (E1298_21040, A0A4R5BIQ4)
  (2S,6S)-2,6-diaminopimelate = meso-2,6-diaminopimelate [RHEA:15393]

Sub-pathway: L-lysine from DL-2,6-diaminopimelate
Step 1 of 1: diaminopimelate decarboxylase (EC 4.1.1.20). Genes: lysA (E1298_40475, A0A4R5A5R4)
  meso-2,6-diaminopimelate + H(+) = L-lysine + CO2 [RHEA:15101]
